One subsystem of pAo_draft (panAsp-GEM), a genome-scale metabolic model of Aspergillus oryzae: 56 reactions and 8 genes.

- CO2 [cytoplasm] <-> CO2 [mitochondrion]. CO2 mitochondrial membrane transport, no gene assigned.
- H2O [cytoplasm] <-> H2O [mitochondrion]. H2O mitochondrial membrane transport, no gene assigned.
- oxygen [cytoplasm] <-> oxygen [mitochondrion]. O2 mitochondrial membrane transport, no gene assigned.
- phosphate [cytoplasm] <-> phosphate [mitochondrion]. Mitochondrial phosphate carrier, encoded by AO090120000052;AO090120000053;AO090005001192 or AO090026000437;AO090026000436 or AO090005001430.
- NH3 [cytoplasm] <-> NH3 [mitochondrion]. NH3 mitochondrial membrane transport, no gene assigned.
- L-ornithine [cytoplasm] <-> L-ornithine [mitochondrion]. Mitochondrial ornithine carrier, no gene assigned.
- phosphatidate [cytoplasm] -> phosphatidate [mitochondrion]. Phosphatidate mitochondrial membrane transport, no gene assigned.
- (R)-3-methyl-2-oxobutanoate [cytoplasm] <-> (R)-3-methyl-2-oxobutanoate [mitochondrion]. Mitochondrial 2-Oxoisovalerate carrier, no gene assigned.
- 2-isopropylmalate [cytoplasm] <-> 2-isopropylmalate [mitochondrion]. Mitochondrial 2-Isopropylmalate carrier, no gene assigned.
- 2-keto-3-methyl-valerate [cytoplasm] <-> 2-keto-3-methyl-valerate [mitochondrion]. Mitochondrial 2-keto-3-methyl-valerate carrier, no gene assigned.
- L-threonine [mitochondrion] <-> L-threonine [cytoplasm]. Mitochondrial L-Threonine carrier, no gene assigned.
- (2S)-2-isopropyl-3-oxosuccinate [mitochondrion] <-> (2S)-2-isopropyl-3-oxosuccinate [cytoplasm]. 3-Carboxy-4-methyl-2-oxopentanoate mitochondrial membrane transport, no gene assigned.
- carbamoyl phosphate [mitochondrion] <-> carbamoyl phosphate [cytoplasm]. Carbamoyl phosphate mitochondrial membrane transport, no gene assigned.
- L-kynurenine [mitochondrion] <-> L-kynurenine [cytoplasm]. L-Kynurenine mitochondrial membrane transport, no gene assigned.
- 3-hydroxykynurenine [mitochondrion] <-> 3-hydroxykynurenine [cytoplasm]. 3-Hydroxykynurenine mitochondrial membrane transport, no gene assigned.
- (S)-dihydroorotate [mitochondrion] <-> (S)-dihydroorotate [cytoplasm]. Dihydroorotate mitochondrial membrane transport, no gene assigned.
- orotate [mitochondrion] <-> orotate [cytoplasm]. Orotate mitochondrial membrane transport, no gene assigned.
- tetrahydrofolate [cytoplasm] <-> tetrahydrofolate [mitochondrion]. Tetrahydrofolate mitochondrial membrane transport, no gene assigned.
- 10-formyltetrahydrofolate [cytoplasm] <-> 10-formyltetrahydrofolate [mitochondrion]. Formyltetrahydrofolate mitochondrial membrane transport, no gene assigned.
- 5,10-methylenetetrahydrofolate [cytoplasm] <-> 5,10-methylenetetrahydrofolate [mitochondrion]. 5,10-Methylenetetrahydrofolate mitochondrial membrane transport, no gene assigned.
- 5,10-methenyltetrahydrofolate [mitochondrion] <-> 5,10-methenyltetrahydrofolate [cytoplasm]. 5,10-Methenyltetrahydrofolate mitochondrial membrane transport, no gene assigned.
- ethanol [cytoplasm] <-> ethanol [mitochondrion]. Ethanol mitochondrial membrane transport, no gene assigned.
- acetate [cytoplasm] <-> acetate [mitochondrion]. Acetate mitochondrial membrane transport, no gene assigned.
- acetaldehyde [cytoplasm] <-> acetaldehyde [mitochondrion]. Acetaldehyde mitochondrial membrane transport, no gene assigned.
- formate [cytoplasm] <-> formate [mitochondrion]. Formate mitochondrial membrane transport, no gene assigned.
- pyruvate [cytoplasm] -> pyruvate [mitochondrion]. Mitochondrial pyruvate carrier, no gene assigned.
- 2-oxoglutarate [mitochondrion] <-> 2-oxoglutarate [cytoplasm]. 2-oxoglutarate mitochondrial membrane transport, no gene assigned.
- fumarate [mitochondrion] <-> fumarate [cytoplasm]. Fumarate mitochondrial membrane transport, no gene assigned.
- isocitrate [mitochondrion] <-> isocitrate [cytoplasm]. Isocitrate mitochondrial membrane transport, no gene assigned.
- citrate [cytoplasm] + isocitrate [mitochondrion] <-> isocitrate [cytoplasm] + citrate [mitochondrion]. Citrate transport protein, encoded by AO090020000013;AO090020000012.
- (S)-malate [cytoplasm] + citrate [mitochondrion] -> citrate [cytoplasm] + (S)-malate [mitochondrion]. Citrate/malate mitochondrial membrane transport, no gene assigned.
- (S)-malate [mitochondrion] <-> (S)-malate [cytoplasm]. Malate mitochondrial membrane transport, no gene assigned.
- (S)-malate [cytoplasm] + isocitrate [mitochondrion] -> isocitrate [cytoplasm] + (S)-malate [mitochondrion]. Isocitrate/malate mitochondrial membrane transport, no gene assigned.
- (S)-malate [cytoplasm] + succinate [mitochondrion] <-> succinate [cytoplasm] + (S)-malate [mitochondrion]. Dicarboxylate carrier, encoded by AO090026000333;AO090026000334.
- succinate [mitochondrion] <-> succinate [cytoplasm]. Succinate mitochondrial membrane transport, no gene assigned.
- succinate [cytoplasm] + fumarate [mitochondrion] -> fumarate [cytoplasm] + succinate [mitochondrion]. Succinate/fumarate antiporter, encoded by AO090102000125.
- succinate [cytoplasm] + phosphate [mitochondrion] -> phosphate [cytoplasm] + succinate [mitochondrion]. Dicarboxylate carrier, encoded by AO090026000333;AO090026000334.
- (S)-malate [cytoplasm] + phosphate [mitochondrion] <-> phosphate [cytoplasm] + (S)-malate [mitochondrion]. Dicarboxylate carrier, encoded by AO090026000333;AO090026000334.
- citrate [cytoplasm] + (S)-malate [mitochondrion] <-> (S)-malate [cytoplasm] + citrate [mitochondrion]. Citrate transport protein, encoded by AO090020000013;AO090020000012.
- citrate [mitochondrion] <-> citrate [cytoplasm]. Citrate mitochondrial membrane transport, no gene assigned.
- citrate [cytoplasm] + phosphoenolpyruvate [mitochondrion] <-> phosphoenolpyruvate [cytoplasm] + citrate [mitochondrion]. Citrate transport protein, encoded by AO090020000013;AO090020000012.
- oxaloacetate [cytoplasm] <-> oxaloacetate [mitochondrion]. Mitochondrial oxaloacetate carrier, encoded by AO090120000354.
- L-glutamate [cytoplasm] <-> L-glutamate [mitochondrion]. Glutamate carrier, no gene assigned.
- ADP [cytoplasm] + phosphate [cytoplasm] + ATP [mitochondrion] -> ATP [cytoplasm] + ADP [mitochondrion] + phosphate [mitochondrion]. Mitochondrial ADP/ATP carrier proteins, encoded by AO090009000405.
- S-adenosyl-L-methionine [cytoplasm] <-> S-adenosyl-L-methionine [mitochondrion]. S-Adenosyl-L-methionine mitochondrial membrane transport, no gene assigned.
- S-adenosyl-L-homocysteine [cytoplasm] <-> S-adenosyl-L-homocysteine [mitochondrion]. S-Adenosyl-L-homocysteine mitochondrial membrane transport, no gene assigned.
- glycine [mitochondrion] <-> glycine [cytoplasm]. Glycine mitochondrial membrane transport, no gene assigned.
- L-serine [mitochondrion] <-> L-serine [cytoplasm]. Serine mitochondrial membrane transport, no gene assigned.
- L-isoleucine [mitochondrion] <-> L-isoleucine [cytoplasm]. Isoleucine mitochondrial membrane transport, no gene assigned.
- L-valine [mitochondrion] <-> L-valine [cytoplasm]. Valine mitochondrial membrane transport, no gene assigned.
- L-leucine [mitochondrion] <-> L-leucine [cytoplasm]. Leucine mitochondrial membrane transport, no gene assigned.
- L-citrulline [mitochondrion] <-> L-citrulline [cytoplasm]. Citrulline mitochondrial membrane transport, no gene assigned.
- FAD [cytoplasm] + FMN [mitochondrion] -> FMN [cytoplasm] + FAD [mitochondrion]. FAD transport protein, no gene assigned.
- (S)-3-hydroxy-3-methylglutaryl-CoA [cytoplasm] <-> (S)-3-hydroxy-3-methylglutaryl-CoA [mitochondrion]. (S)-3-Hydroxy-3-methylglutaryl-CoA mitochondrial membrane transport, no gene assigned.
- dihydrofolate [cytoplasm] <-> dihydrofolate [mitochondrion]. Dihydrofolate mitochondrial membrane transport, no gene assigned.
- propionate [cytoplasm] <-> propionate [mitochondrion]. Propanoate mitochondria membrane transporter, no gene assigned.

Subsystem: Transport, mitochondrial membrane